# External stimuli response > light > red/far red light > substrate adaptor of phytochrome signalling SCF ubiquitin ligase (AFR)

Organism: Oryza sativa Kitaake
Source: MapMan bin assignment (PLAZA 5.0)

Genes assigned to this bin (2):
- OsKitaake07g036400
- OsKitaake06g238100

Identifier: 26.1.1.5
Parent bin: External stimuli response > light > red/far red light
